AGORA2 Sutterella parvirubra YIT 11816: Transport, periplasmatic
Organism: Sutterella parvirubra YIT 11816
245 reactions.

1. 1,5-Diaminopentane diffusion extracellular to periplasm
   1,5-Diaminopentane [extracellular space] <=> 1,5-Diaminopentane [periplasm]

2. Lysine/Cadaverine antiporter, periplasmatic
   1,5-Diaminopentane [cytosol] + proton [periplasm] + L-lysine [periplasm] <=> 1,5-Diaminopentane [periplasm] + proton [cytosol] + L-lysine [cytosol]

3. L-lysine reversible transport via proton symport, periplasmatic
   proton [periplasm] + L-lysine [periplasm] <=> proton [cytosol] + L-lysine [cytosol]

4. meso-2,6-Diaminoheptanedioate diffusion extracellular to periplasm
   meso-2,6-Diaminoheptanedioate [extracellular space] <=> meso-2,6-Diaminoheptanedioate [periplasm]

5. meso-2,6-Diaminoheptanedioate transport via proton symport, reversible, periplasmatic
   meso-2,6-Diaminoheptanedioate [periplasm] + proton [periplasm] <=> meso-2,6-Diaminoheptanedioate [cytosol] + proton [cytosol]

6. 2-Demethylmenaquinone 8 diffusion extracellular to periplasm
   2-Demethylmenaquinone 8 [extracellular space] <=> 2-Demethylmenaquinone 8 [periplasm]

7. 2-Demethylmenaquinone 8 uptake via ABC transporter, periplasmatic
   2-Demethylmenaquinone 8 [periplasm] + ATP [cytosol] + Water [cytosol] => 2-Demethylmenaquinone 8 [cytosol] + ADP [cytosol] + proton [cytosol] + hydrogenphosphate [cytosol]

8. 4-Aminobenzoate diffusion extracellular to periplasm
   4-Aminobenzoate [extracellular space] <=> 4-Aminobenzoate [periplasm]

9. 4-aminobenzoic acid transport via proton symport, periplasmatic
   4-Aminobenzoate [periplasm] + proton [periplasm] => 4-Aminobenzoate [cytosol] + proton [cytosol]

10. 5-Fluorouracil diffusion extracellular to periplasm
   5-Fluorouracil [extracellular space] <=> 5-Fluorouracil [periplasm]

11. 5-Fluorouracil transport via Faciliated Diffusion, periplasmatic
   5-Fluorouracil [periplasm] <=> 5-Fluorouracil [cytosol]

12. N-acetyl-D-glucosamine diffusion extracellular to periplasm
   N-acetyl-D-glucosamine [extracellular space] <=> N-acetyl-D-glucosamine [periplasm]

13. N-Acetyl-D-glucosamine transport via PEP:Pyr PTS, periplasmatic
   N-acetyl-D-glucosamine [periplasm] + Phosphoenolpyruvate [cytosol] => N-acetyl-D-glucosamine 6-phosphate(2-) [cytosol] + Pyruvate [cytosol]

14. acetate diffusion extracellular to periplasm
   Acetate [extracellular space] <=> Acetate [periplasm]

15. acetate transporter, periplasmatic
   Acetate [periplasm] <=> Acetate [cytosol]

16. Adenosylcobalamin diffusion extracellular to periplasm
   Adenosylcobalamin [extracellular space] <=> Adenosylcobalamin [periplasm]

17. Adenosylcobalamin transport via ABC system, periplasmatic
   Adenosylcobalamin [periplasm] + ATP [cytosol] + Water [cytosol] => Adenosylcobalamin [cytosol] + ADP [cytosol] + proton [cytosol] + hydrogenphosphate [cytosol]

18. L-alanyl-L-aspartate diffusion extracellular to periplasm
   L-alanyl-L-aspartate [extracellular space] <=> L-alanyl-L-aspartate [periplasm]

19. L-alanyl-L-aspartate transport via ABC system, periplasmatic
   L-alanyl-L-aspartate [periplasm] + ATP [cytosol] + Water [cytosol] => ADP [cytosol] + L-alanyl-L-aspartate [cytosol] + proton [cytosol] + hydrogenphosphate [cytosol]

20. L-alanyl-L-glutamine diffusion extracellular to periplasm
   L-alanyl-L-glutamine [extracellular space] <=> L-alanyl-L-glutamine [periplasm]

21. L-alanyl-L-glutamine transport via ABC system, periplasmatic
   L-alanyl-L-glutamine [periplasm] + ATP [cytosol] + Water [cytosol] => ADP [cytosol] + L-alanyl-L-glutamine [cytosol] + proton [cytosol] + hydrogenphosphate [cytosol]

22. L-alanyl-L-glutamate diffusion extracellular to periplasm
   L-alanyl-L-glutamate [extracellular space] <=> L-alanyl-L-glutamate [periplasm]

23. L-alanyl-L-glutamate transport via ABC system, periplasmatic
   L-alanyl-L-glutamate [periplasm] + ATP [cytosol] + Water [cytosol] => ADP [cytosol] + L-alanyl-L-glutamate [cytosol] + proton [cytosol] + hydrogenphosphate [cytosol]

24. L-alanylglycine diffusion extracellular to periplasm
   L-alanylglycine [extracellular space] <=> L-alanylglycine [periplasm]

25. L-alanylglycine transport via ABC system, periplasmatic
   L-alanylglycine [periplasm] + ATP [cytosol] + Water [cytosol] => ADP [cytosol] + L-alanylglycine [cytosol] + proton [cytosol] + hydrogenphosphate [cytosol]

26. L-alanyl-L-histidine diffusion extracellular to periplasm
   L-alanyl-L-histidine [extracellular space] <=> L-alanyl-L-histidine [periplasm]

27. L-alanyl-L-histidine transport via ABC system, periplasmatic
   L-alanyl-L-histidine [periplasm] + ATP [cytosol] + Water [cytosol] => ADP [cytosol] + L-alanyl-L-histidine [cytosol] + proton [cytosol] + hydrogenphosphate [cytosol]

28. L-alanyl-L-leucine diffusion extracellular to periplasm
   L-alanyl-L-leucine [extracellular space] <=> L-alanyl-L-leucine [periplasm]

29. L-alanyl-L-leucine transport via ABC system, periplasmatic
   L-alanyl-L-leucine [periplasm] + ATP [cytosol] + Water [cytosol] => ADP [cytosol] + L-alanyl-L-leucine [cytosol] + proton [cytosol] + hydrogenphosphate [cytosol]

30. L-alanyl-L-threonine diffusion extracellular to periplasm
   L-alanyl-L-threonine [extracellular space] <=> L-alanyl-L-threonine [periplasm]

31. L-alanyl-L-threonine transport via ABC system, periplasmatic
   L-alanyl-L-threonine [periplasm] + ATP [cytosol] + Water [cytosol] => ADP [cytosol] + L-alanyl-L-threonine [cytosol] + proton [cytosol] + hydrogenphosphate [cytosol]

32. L-alanine diffusion extracellular to periplasm
   L-alanine [extracellular space] <=> L-alanine [periplasm]

33. L-Alanine Reversible Transport via Proton Symport, periplasmatic
   L-alanine [periplasm] + proton [periplasm] <=> L-alanine [cytosol] + proton [cytosol]

34. Allantoin diffusion extracellular to periplasm
   Allantoin [extracellular space] <=> Allantoin [periplasm]

35. Allatoin transport in via proton symport, periplasmatic
   Allantoin [periplasm] + proton [periplasm] <=> Allantoin [cytosol] + proton [cytosol]

36. Arbutin diffusion extracellular to periplasm
   Arbutin [extracellular space] <=> Arbutin [periplasm]

37. arbutin transport via PEP:Pyr PTS, periplasmatic
   Arbutin [periplasm] + Phosphoenolpyruvate [cytosol] => Arbutin 6-phosphate [cytosol] + Pyruvate [cytosol]

38. L-arginine diffusion extracellular to periplasm
   L-arginine [extracellular space] <=> L-arginine [periplasm]

39. L arginine transport in via proton symport, periplasmatic
   L-arginine [periplasm] + proton [periplasm] => L-arginine [cytosol] + proton [cytosol]

40. Y+Lat2 Utilized Transport, periplasmatic
   L-arginine [periplasm] + Ornithine [cytosol] <=> L-arginine [cytosol] + Ornithine [periplasm]

41. Ornithine diffusion extracellular to periplasm
   Ornithine [extracellular space] <=> Ornithine [periplasm]

42. putrescine/ornithine antiporter, periplasmatic
   Ornithine [cytosol] + Putrescine [periplasm] <=> Ornithine [periplasm] + Putrescine [cytosol]

43. L-asparagine diffusion extracellular to periplasm
   L-asparagine [extracellular space] <=> L-asparagine [periplasm]

44. L-asparagine reversible transport via proton symport, periplasmatic
   L-asparagine [periplasm] + proton [periplasm] <=> L-asparagine [cytosol] + proton [cytosol]

45. L-aspartate diffusion extracellular to periplasm
   L-aspartate [extracellular space] <=> L-aspartate [periplasm]

46. L-aspartate transport via ABC system, periplasmatic, EC 3.6.3.21
   L-aspartate [periplasm] + ATP [cytosol] + Water [cytosol] => ADP [cytosol] + L-aspartate [cytosol] + proton [cytosol] + hydrogenphosphate [cytosol]

47. L-asparate transport via proton symport (3 H), periplasmatic
   L-aspartate [periplasm] + 3 proton [periplasm] => L-aspartate [cytosol] + 3 proton [cytosol]

48. butanesulfonate diffusion extracellular to periplasm
   butanesulfonate [extracellular space] <=> butanesulfonate [periplasm]

49. butanesulfonate transport via ABC system, periplasmatic
   ATP [cytosol] + butanesulfonate [periplasm] + Water [cytosol] => ADP [cytosol] + butanesulfonate [cytosol] + proton [cytosol] + hydrogenphosphate [cytosol]

50. calcium(2+) diffusion extracellular to periplasm, EC 3.6.3.8
   calcium(2+) [extracellular space] <=> calcium(2+) [periplasm]

51. Calcium transport via proton antiport, irreversible, periplasmatic
   calcium(2+) [periplasm] + proton [cytosol] => calcium(2+) [cytosol] + proton [periplasm]

52. Cob(I)alamin diffusion extracellular to periplasm
   Cob(I)alamin [extracellular space] <=> Cob(I)alamin [periplasm]

53. Cob(1)alamin transport via ABC system, periplasmatic, EC 3.6.3.33
   ATP [cytosol] + Cob(I)alamin [periplasm] + Water [cytosol] => ADP [cytosol] + Cob(I)alamin [cytosol] + proton [cytosol] + hydrogenphosphate [cytosol]

54. Cob(II)alamin diffusion extracellular to periplasm
   Cob(II)alamin [extracellular space] <=> Cob(II)alamin [periplasm]

55. Cob(II)alamin transport via ABC system, periplasmatic
   ATP [cytosol] + Cob(II)alamin [periplasm] + Water [cytosol] => ADP [cytosol] + Cob(II)alamin [cytosol] + proton [cytosol] + hydrogenphosphate [cytosol]

56. cadmium transport out via ABC system, periplasmatic
   ATP [cytosol] + Cadmium [cytosol] + Water [cytosol] => ADP [cytosol] + Cadmium [periplasm] + proton [cytosol] + hydrogenphosphate [cytosol]

57. cadmium transport out via antiport, reversible, periplasmatic
   Cadmium [cytosol] + proton [periplasm] + potassium [periplasm] <=> Cadmium [periplasm] + proton [cytosol] + potassium [cytosol]

58. Cadmium diffusion extracellular to periplasm
   Cadmium [extracellular space] <=> Cadmium [periplasm]

59. potassium transport via uniport reversible (facilitated diffusion), periplasmatic
   potassium [periplasm] <=> potassium [cytosol]

60. potassium proton antiporter irreversible, periplasmatic
   proton [periplasm] + potassium [cytosol] => proton [cytosol] + potassium [periplasm]

61. potassium diffusion extracellular to periplasm
   potassium [extracellular space] <=> potassium [periplasm]

62. ZN2t4, periplasmatic
   proton [periplasm] + potassium [periplasm] + Zinc [cytosol] <=> proton [cytosol] + potassium [cytosol] + Zinc [periplasm]

63. Zinc diffusion extracellular to periplasm
   Zinc [extracellular space] <=> Zinc [periplasm]

64. L-cysteinylglycine diffusion extracellular to periplasm
   L-cysteinylglycine [extracellular space] <=> L-cysteinylglycine [periplasm]

65. L-cysteinylglycine transport via ABC system, periplasmatic
   ATP [cytosol] + L-cysteinylglycine [periplasm] + Water [cytosol] => ADP [cytosol] + L-cysteinylglycine [cytosol] + proton [cytosol] + hydrogenphosphate [cytosol]

66. Chloride diffusion extracellular to periplasm
   Chloride [extracellular space] <=> Chloride [periplasm]

67. Major Facilitator(MFS) TCDB:2.A.1.14.6, periplasmatic
   Chloride [periplasm] <=> Chloride [cytosol]

68. carbon dioxide diffusion extracellular to periplasm
   Carbon dioxide [extracellular space] <=> Carbon dioxide [periplasm]

69. CO2 Transporter via Diffusion, periplasmatic
   Carbon dioxide [periplasm] <=> Carbon dioxide [cytosol]

70. Co2+ diffusion extracellular to periplasm
   Co2+ [extracellular space] <=> Co2+ [periplasm]

71. cobalt transport in/out via permease (no H+), periplasmatic
   Co2+ [cytosol] <=> Co2+ [periplasm]

72. cytosine diffusion extracellular to periplasm
   cytosine [extracellular space] <=> cytosine [periplasm]

73. cytosine transport inout via proton symporter, periplasmatic
   cytosine [periplasm] + proton [periplasm] <=> cytosine [cytosol] + proton [cytosol]

74. Cu2+ diffusion extracellular to periplasm
   Cu2+ [extracellular space] <=> Cu2+ [periplasm]

75. Copper transport via ABC system, periplasmatic
   ATP [cytosol] + Cu2+ [periplasm] + Water [cytosol] => ADP [cytosol] + Cu2+ [cytosol] + proton [cytosol] + hydrogenphosphate [cytosol]

76. Copper export via ATPase, periplasmatic
   ATP [cytosol] + Cu2+ [cytosol] + Water [cytosol] => ADP [cytosol] + Cu2+ [periplasm] + proton [cytosol] + hydrogenphosphate [cytosol]

77. ethanesulfonate diffusion extracellular to periplasm
   ethanesulfonate [extracellular space] <=> ethanesulfonate [periplasm]

78. ethanesulfonate transport via ABC system, periplasmatic
   ATP [cytosol] + ethanesulfonate [periplasm] + Water [cytosol] => ADP [cytosol] + ethanesulfonate [cytosol] + proton [cytosol] + hydrogenphosphate [cytosol]

79. 5-Fluorocytosine diffusion extracellular to periplasm
   5-Fluorocytosine [extracellular space] <=> 5-Fluorocytosine [periplasm]

80. 5-fluorocytosine transport via Faciliated Diffusion, periplasmatic
   5-Fluorocytosine [periplasm] <=> 5-Fluorocytosine [cytosol]

81. Fe2+ diffusion extracellular to periplasm
   Fe2+ [extracellular space] <=> Fe2+ [periplasm]

82. iron (II) transport via ABC system, periplasmatic
   ATP [cytosol] + Fe2+ [periplasm] + Water [cytosol] => ADP [cytosol] + Fe2+ [cytosol] + proton [cytosol] + hydrogenphosphate [cytosol]

83. Fe3+ diffusion extracellular to periplasm
   Fe3+ [extracellular space] <=> Fe3+ [periplasm]

84. iron (III) transport via ABC system, periplasmatic, EC 3.6.3.30
   ATP [cytosol] + Fe3+ [periplasm] + Water [cytosol] => ADP [cytosol] + Fe3+ [cytosol] + proton [cytosol] + hydrogenphosphate [cytosol]

85. Ferrichrome diffusion extracellular to periplasm
   Ferrichrome [extracellular space] <=> Ferrichrome [periplasm]

86. Ferrichrome transport via ABC module, periplasmatic, EC 3.6.3.34
   ATP [cytosol] + Ferrichrome [periplasm] + Water [cytosol] => ADP [cytosol] + Ferrichrome [cytosol] + proton [cytosol] + hydrogenphosphate [cytosol]

87. Folate diffusion extracellular to periplasm
   Folate [extracellular space] <=> Folate [periplasm]

88. FOLt, periplasmatic
   Folate [periplasm] + proton [periplasm] <=> Folate [cytosol] + proton [cytosol]

89. Formate diffusion extracellular to periplasm
   Formate [extracellular space] <=> Formate [periplasm]

90. formate transport in via proton symport, periplasmatic
   Formate [periplasm] + proton [periplasm] <=> Formate [cytosol] + proton [cytosol]

91. D-Fructose diffusion extracellular to periplasm
   D-Fructose [extracellular space] <=> D-Fructose [periplasm]

92. D-fructose transport via PEP:Pyr PTS, periplasmatic
   D-Fructose [periplasm] + Phosphoenolpyruvate [cytosol] => D-Fructose 1-phosphate [cytosol] + Pyruvate [cytosol]

93. Fumarate diffusion extracellular to periplasm
   Fumarate [extracellular space] <=> Fumarate [periplasm]

94. fumarate reversible transport via symport, periplasmatic
   Fumarate [periplasm] + proton [periplasm] <=> Fumarate [cytosol] + proton [cytosol]

95. galactitol diffusion extracellular to periplasm
   galactitol [extracellular space] <=> galactitol [periplasm]

96. Galactitol transport via PEP:Pyr PTS, periplasmatic
   galactitol [periplasm] + Phosphoenolpyruvate [cytosol] => Galactitol 1-phosphate [cytosol] + Pyruvate [cytosol]

97. D-Glucosamine diffusion extracellular to periplasm
   D-Glucosamine [extracellular space] <=> D-Glucosamine [periplasm]

98. D-glucosamine transport via PEP:Pyr PTS, periplasmatic
   D-Glucosamine [periplasm] + Phosphoenolpyruvate [cytosol] => D-Glucosamine 6-phosphate [cytosol] + Pyruvate [cytosol]

99. D-glucose diffusion extracellular to periplasm
   D-glucose [extracellular space] <=> D-glucose [periplasm]

100. D-glucose transport via PEP:Pyr PTS, periplasmatic
   D-glucose [periplasm] + Phosphoenolpyruvate [cytosol] => D-Glucose 6-phosphate [cytosol] + Pyruvate [cytosol]

101. L-glutamine diffusion extracellular to periplasm
   L-glutamine [extracellular space] <=> L-glutamine [periplasm]

102. L-glutamine transport via ABC system, periplasmatic, EC 3.6.3.21
   ATP [cytosol] + L-glutamine [periplasm] + Water [cytosol] => ADP [cytosol] + L-glutamine [cytosol] + proton [cytosol] + hydrogenphosphate [cytosol]

103. L-glutamate diffusion extracellular to periplasm
   L-glutamate [extracellular space] <=> L-glutamate [periplasm]

104. L-glutamate transport via ABC system, periplasmatic, EC 3.6.3.21
   ATP [cytosol] + L-glutamate [periplasm] + Water [cytosol] => ADP [cytosol] + L-glutamate [cytosol] + proton [cytosol] + hydrogenphosphate [cytosol]

105. L-glutamate transport via proton symport, reversible, periplasmatic
   L-glutamate [periplasm] + proton [periplasm] <=> L-glutamate [cytosol] + proton [cytosol]

106. Major Facilitator (Mfs) Tcdb:2.A.18.6.3, periplasmatic
   L-glutamate [periplasm] + Sodium [periplasm] => L-glutamate [cytosol] + Sodium [cytosol]

107. Glycyl-L-asparagine diffusion extracellular to periplasm
   Glycyl-L-asparagine [extracellular space] <=> Glycyl-L-asparagine [periplasm]

108. Glycyl-L-asparagine transport via ABC system, periplasmatic
   ATP [cytosol] + Glycyl-L-asparagine [periplasm] + Water [cytosol] => ADP [cytosol] + Glycyl-L-asparagine [cytosol] + proton [cytosol] + hydrogenphosphate [cytosol]

109. Glycyl-L-aspartate diffusion extracellular to periplasm
   Glycyl-L-aspartate [extracellular space] <=> Glycyl-L-aspartate [periplasm]

110. Glycyl-L-aspartate transport via ABC system, periplasmatic
   ATP [cytosol] + Glycyl-L-aspartate [periplasm] + Water [cytosol] => ADP [cytosol] + Glycyl-L-aspartate [cytosol] + proton [cytosol] + hydrogenphosphate [cytosol]

111. Glycerol 3-phosphate diffusion extracellular to periplasm
   Glycerol 3-phosphate [extracellular space] <=> Glycerol 3-phosphate [periplasm]

112. sn-Glycerol 3-phosphate transport via ABC system, periplasmatic, EC 3.6.3.20
   ATP [cytosol] + Glycerol 3-phosphate [periplasm] + Water [cytosol] => ADP [cytosol] + Glycerol 3-phosphate [cytosol] + proton [cytosol] + hydrogenphosphate [cytosol]

113. Gly-Cys diffusion extracellular to periplasm
   Gly-Cys [extracellular space] <=> Gly-Cys [periplasm]

114. Gly-Cys ABC transporter, periplasmatic
   ATP [cytosol] + Gly-Cys [periplasm] + Water [cytosol] => ADP [cytosol] + Gly-Cys [cytosol] + proton [cytosol] + hydrogenphosphate [cytosol]

115. Glycyl-L-glutamine diffusion extracellular to periplasm
   Glycyl-L-glutamine [extracellular space] <=> Glycyl-L-glutamine [periplasm]

116. Glycyl-L-glutamine transport via ABC system, periplasmatic
   ATP [cytosol] + Glycyl-L-glutamine [periplasm] + Water [cytosol] => ADP [cytosol] + Glycyl-L-glutamine [cytosol] + proton [cytosol] + hydrogenphosphate [cytosol]

117. Glycyl-L-glutamate diffusion extracellular to periplasm
   Glycyl-L-glutamate [extracellular space] <=> Glycyl-L-glutamate [periplasm]

118. Glycyl-L-glutamate transport via ABC system, periplasmatic
   ATP [cytosol] + Glycyl-L-glutamate [periplasm] + Water [cytosol] => ADP [cytosol] + Glycyl-L-glutamate [cytosol] + proton [cytosol] + hydrogenphosphate [cytosol]

119. Glycylleucine diffusion extracellular to periplasm
   Glycylleucine [extracellular space] <=> Glycylleucine [periplasm]

120. Transport of Glycylleucine by the Apical Pept1 Amino Acid Transporters, periplasmatic
   Glycylleucine [periplasm] + proton [periplasm] => Glycylleucine [cytosol] + proton [cytosol]

121. Glycyl-L-methionine diffusion extracellular to periplasm
   Glycyl-L-methionine [extracellular space] <=> Glycyl-L-methionine [periplasm]

122. Glycyl-L-methionine transport via ABC system, periplasmatic
   ATP [cytosol] + Glycyl-L-methionine [periplasm] + Water [cytosol] => ADP [cytosol] + Glycyl-L-methionine [cytosol] + proton [cytosol] + hydrogenphosphate [cytosol]

123. Glycylphenylalanine diffusion extracellular to periplasm
   Glycylphenylalanine [extracellular space] <=> Glycylphenylalanine [periplasm]

124. Glycyl-L-phenylalanine transport via ABC system, periplasmatic
   ATP [cytosol] + Glycylphenylalanine [periplasm] + Water [cytosol] => ADP [cytosol] + Glycylphenylalanine [cytosol] + proton [cytosol] + hydrogenphosphate [cytosol]

125. Glycylproline diffusion extracellular to periplasm
   Glycylproline [extracellular space] <=> Glycylproline [periplasm]

126. Glycyl-L-proline transport via ABC system, periplasmatic
   ATP [cytosol] + Glycylproline [periplasm] + Water [cytosol] => ADP [cytosol] + Glycylproline [cytosol] + proton [cytosol] + hydrogenphosphate [cytosol]

127. Glycyl-L-tyrosine diffusion extracellular to periplasm
   Glycyl-L-tyrosine [extracellular space] <=> Glycyl-L-tyrosine [periplasm]

128. Glycyl-L-tyrosine transport via ABC system, periplasmatic
   ATP [cytosol] + Glycyl-L-tyrosine [periplasm] + Water [cytosol] => ADP [cytosol] + Glycyl-L-tyrosine [cytosol] + proton [cytosol] + hydrogenphosphate [cytosol]

129. Glycine diffusion extracellular to periplasm
   Glycine [extracellular space] <=> Glycine [periplasm]

130. glycine reversible transport via sodium symport, periplasmatic
   Glycine [periplasm] + Sodium [periplasm] <=> Glycine [cytosol] + Sodium [cytosol]

131. Guanine diffusion extracellular to periplasm
   Guanine [extracellular space] <=> Guanine [periplasm]

132. guanine transport in via proton symport, periplasmatic
   Guanine [periplasm] + proton [periplasm] => Guanine [cytosol] + proton [cytosol]

133. Water diffusion extracellular to periplasm
   Water [extracellular space] <=> Water [periplasm]

134. H2O Transport via Diffusion, periplasmatic
   Water [periplasm] <=> Water [cytosol]

135. hexanesulfonate diffusion extracellular to periplasm
   hexanesulfonate [extracellular space] <=> hexanesulfonate [periplasm]

136. hexanesulfonate transport via ABC system, periplasmatic
   ATP [cytosol] + Water [cytosol] + hexanesulfonate [periplasm] => ADP [cytosol] + proton [cytosol] + hexanesulfonate [cytosol] + hydrogenphosphate [cytosol]

137. Mercury (Hg+2) ABC transporter, periplasmatic
   ATP [cytosol] + Water [cytosol] + Hg2+ [cytosol] => ADP [cytosol] + proton [cytosol] + Hg2+ [periplasm] + hydrogenphosphate [cytosol]

138. Hg2+ diffusion extracellular to periplasm
   Hg2+ [extracellular space] <=> Hg2+ [periplasm]

139. L-histidine diffusion extracellular to periplasm
   L-histidine [extracellular space] <=> L-histidine [periplasm]

140. L-histidine reversible transport via proton symport, periplasmatic
   proton [periplasm] + L-histidine [periplasm] <=> proton [cytosol] + L-histidine [cytosol]

141. proton diffusion extracellular to periplasm
   proton [extracellular space] <=> proton [periplasm]

142. L-isoleucine diffusion extracellular to periplasm
   L-isoleucine [extracellular space] <=> L-isoleucine [periplasm]

143. L-isoleucine reversible transport via proton symport, periplasmatic
   proton [periplasm] + L-isoleucine [periplasm] <=> proton [cytosol] + L-isoleucine [cytosol]

144. Isethionic acid diffusion extracellular to periplasm
   Isethionic acid [extracellular space] <=> Isethionic acid [periplasm]

145. isethionate transport via ABC system, periplasmatic
   ATP [cytosol] + Water [cytosol] + Isethionic acid [periplasm] => ADP [cytosol] + proton [cytosol] + Isethionic acid [cytosol] + hydrogenphosphate [cytosol]

146. L-cysteate(1-) diffusion extracellular to periplasm
   L-cysteate(1-) [extracellular space] <=> L-cysteate(1-) [periplasm]

147. L-cysteate transport via ABC system, periplasmatic
   L-cysteate(1-) [periplasm] + ATP [cytosol] + Water [cytosol] => L-cysteate(1-) [cytosol] + ADP [cytosol] + proton [cytosol] + hydrogenphosphate [cytosol]

148. L-leucine diffusion extracellular to periplasm
   L-leucine [extracellular space] <=> L-leucine [periplasm]

149. L-leucine reversible transport via proton symport, periplasmatic
   proton [periplasm] + L-leucine [periplasm] <=> proton [cytosol] + L-leucine [cytosol]

150. L-kynurenine diffusion extracellular to periplasm
   L-kynurenine [extracellular space] <=> L-kynurenine [periplasm]

151. L-kynurenine transport in via proton symport reversible, periplasmatic
   L-kynurenine [periplasm] + proton [periplasm] <=> L-kynurenine [cytosol] + proton [cytosol]

152. L-lysine diffusion extracellular to periplasm
   L-lysine [extracellular space] <=> L-lysine [periplasm]

153. Maltose diffusion extracellular to periplasm
   Maltose [extracellular space] <=> Maltose [periplasm]

154. maltose transport via PEP:Pyr PTS, periplasmatic
   Maltose [periplasm] + Phosphoenolpyruvate [cytosol] => Maltose 6-phosphate [cytosol] + Pyruvate [cytosol]

155. (S)-malate(2-) diffusion extracellular to periplasm
   L-malate [extracellular space] <=> L-malate [periplasm]

156. L-malate reversible transport via proton symport, periplasmatic
   proton [periplasm] + L-malate [periplasm] <=> proton [cytosol] + L-malate [cytosol]

157. D-Mannose diffusion extracellular to periplasm
   D-Mannose [extracellular space] <=> D-Mannose [periplasm]

158. D-mannose transport via PEP:Pyr PTS, periplasmatic
   D-Mannose [periplasm] + Phosphoenolpyruvate [cytosol] => D-Mannose 6-phosphate [cytosol] + Pyruvate [cytosol]

159. L-methionyl-L-alanine diffusion extracellular to periplasm
   L-methionyl-L-alanine [extracellular space] <=> L-methionyl-L-alanine [periplasm]

160. L-methionyl-L-alanine transport via ABC system, periplasmatic
   ATP [cytosol] + Water [cytosol] + L-methionyl-L-alanine [periplasm] => ADP [cytosol] + proton [cytosol] + L-methionyl-L-alanine [cytosol] + hydrogenphosphate [cytosol]

161. L-methionine-R-sulfoxide diffusion extracellular to periplasm
   L-methionine-R-sulfoxide [extracellular space] <=> L-methionine-R-sulfoxide [periplasm]

162. L-methionine R-oxide transport via ABC system, periplasmatic
   ATP [cytosol] + Water [cytosol] + L-methionine-R-sulfoxide [periplasm] => ADP [cytosol] + proton [cytosol] + L-methionine-R-sulfoxide [cytosol] + hydrogenphosphate [cytosol]

163. L-Methionine Sulfoxide diffusion extracellular to periplasm
   L-Methionine Sulfoxide [extracellular space] <=> L-Methionine Sulfoxide [periplasm]

164. L-methionine S-oxide transport via ABC system, periplasmatic
   ATP [cytosol] + Water [cytosol] + L-Methionine Sulfoxide [periplasm] => ADP [cytosol] + proton [cytosol] + L-Methionine Sulfoxide [cytosol] + hydrogenphosphate [cytosol]

165. D-Methionine diffusion extracellular to periplasm
   D-Methionine [extracellular space] <=> D-Methionine [periplasm]

166. D-methionine transport via ABC system, periplasmatic
   ATP [cytosol] + Water [cytosol] + D-Methionine [periplasm] => ADP [cytosol] + proton [cytosol] + D-Methionine [cytosol] + hydrogenphosphate [cytosol]

167. L-methionine diffusion extracellular to periplasm
   L-methionine [extracellular space] <=> L-methionine [periplasm]

168. L-methionine transport via ABC system, periplasmatic
   ATP [cytosol] + Water [cytosol] + L-methionine [periplasm] => ADP [cytosol] + proton [cytosol] + L-methionine [cytosol] + hydrogenphosphate [cytosol]

169. magnesium diffusion extracellular to periplasm
   magnesium [extracellular space] <=> magnesium [periplasm]

170. magnesium transport via ABC system, periplasmatic
   ATP [cytosol] + Water [cytosol] + magnesium [periplasm] => ADP [cytosol] + proton [cytosol] + magnesium [cytosol] + hydrogenphosphate [cytosol]

171. magnesium transport in/out via permease (no H+), periplasmatic
   magnesium [cytosol] <=> magnesium [periplasm]

172. Mn2+ diffusion extracellular to periplasm
   Mn2+ [extracellular space] <=> Mn2+ [periplasm]

173. manganese transport in via proton symport, periplasmatic
   proton [periplasm] + Mn2+ [periplasm] => proton [cytosol] + Mn2+ [cytosol]

174. D-Mannitol diffusion extracellular to periplasm
   D-Mannitol [extracellular space] <=> D-Mannitol [periplasm]

175. mannitol transport via PEP:Pyr PTS, periplasmatic
   D-Mannitol [periplasm] + Phosphoenolpyruvate [cytosol] => D-Mannitol 1-phosphate [cytosol] + Pyruvate [cytosol]

176. 3-(n-Morpholino)Propanesulfonic Acid diffusion extracellular to periplasm
   3-(n-Morpholino)Propanesulfonic Acid [extracellular space] <=> 3-(n-Morpholino)Propanesulfonic Acid [periplasm]

177. MOPS transport via ABC system, periplasmatic
   ATP [cytosol] + Water [cytosol] + 3-(n-Morpholino)Propanesulfonic Acid [periplasm] => ADP [cytosol] + proton [cytosol] + 3-(n-Morpholino)Propanesulfonic Acid [cytosol] + hydrogenphosphate [cytosol]

178. methanesulfonate diffusion extracellular to periplasm
   methanesulfonate [extracellular space] <=> methanesulfonate [periplasm]

179. methanesulfonate transport via ABC system (periplasm), periplasmatic
   ATP [cytosol] + Water [cytosol] + methanesulfonate [periplasm] => ADP [cytosol] + proton [cytosol] + methanesulfonate [cytosol] + hydrogenphosphate [cytosol]

180. Sodium diffusion extracellular to periplasm
   Sodium [extracellular space] <=> Sodium [periplasm]

181. Nicotinic acid transport by proton symport reversible, periplasmatic
   proton [cytosol] + Nicotinate [cytosol] <=> proton [periplasm] + Nicotinate [periplasm]

182. Nicotinate diffusion extracellular to periplasm
   Nicotinate [extracellular space] <=> Nicotinate [periplasm]

183. Sodium Proton Antiporter (H:Na Is 1:1), periplasmatic
   proton [periplasm] + Sodium [cytosol] <=> proton [cytosol] + Sodium [periplasm]

184. Transport of Ammonium ion, periplasmatic
   Ammonium [periplasm] <=> Ammonium [cytosol]

185. Ammonium diffusion extracellular to periplasm
   Ammonium [extracellular space] <=> Ammonium [periplasm]

186. O2 diffusion extracellular to periplasm
   O2 [extracellular space] <=> O2 [periplasm]

187. O2 Transport (Diffusion), periplasmatic
   O2 [periplasm] <=> O2 [cytosol]

188. octadecanoate (n-C18:0) diffusion extracellular to periplasm
   octadecanoate (n-C18:0) [extracellular space] <=> octadecanoate (n-C18:0) [periplasm]

189. Octadecanoate transport via proton symport, periplasmatic
   proton [periplasm] + octadecanoate (n-C18:0) [periplasm] => proton [cytosol] + octadecanoate (n-C18:0) [cytosol]

190. Lead diffusion extracellular to periplasm
   Lead [extracellular space] <=> Lead [periplasm]

191. Lead (Pb+2) ABC transporter, periplasmatic
   ATP [cytosol] + Water [cytosol] + Lead [cytosol] => ADP [cytosol] + proton [cytosol] + Lead [periplasm] + hydrogenphosphate [cytosol]

192. L-phenylalanine diffusion extracellular to periplasm
   L-phenylalanine [extracellular space] <=> L-phenylalanine [periplasm]

193. L-phenylalanine reversible transport via proton symport, periplasmatic
   proton [periplasm] + L-phenylalanine [periplasm] <=> proton [cytosol] + L-phenylalanine [cytosol]

194. phosphate transport via ABC system, periplasmatic
   ATP [cytosol] + Water [cytosol] + hydrogenphosphate [periplasm] => ADP [cytosol] + proton [cytosol] + 2 hydrogenphosphate [cytosol]

195. Transport of Orthophosphate, periplasmatic
   proton [periplasm] + hydrogenphosphate [periplasm] <=> proton [cytosol] + hydrogenphosphate [cytosol]

196. hydrogenphosphate diffusion extracellular to periplasm
   hydrogenphosphate [extracellular space] <=> hydrogenphosphate [periplasm]

197. (R)-Pantothenate diffusion extracellular to periplasm
   (R)-Pantothenate [extracellular space] <=> (R)-Pantothenate [periplasm]

198. Pantothenate sodium symporter, periplasmatic
   Sodium [periplasm] + (R)-Pantothenate [periplasm] => Sodium [cytosol] + (R)-Pantothenate [cytosol]

199. Diphosphate exporter, periplasmatic
   Diphosphate [cytosol] => Diphosphate [periplasm]

200. Diphosphate diffusion extracellular to periplasm
   Diphosphate [extracellular space] <=> Diphosphate [periplasm]

201. L-proline diffusion extracellular to periplasm
   L-proline [extracellular space] <=> L-proline [periplasm]

202. proline transporter, periplasmatic
   Sodium [periplasm] + L-proline [periplasm] <=> Sodium [cytosol] + L-proline [cytosol]

203. Putrescine diffusion extracellular to periplasm
   Putrescine [extracellular space] <=> Putrescine [periplasm]

204. putrescine transport in via proton symport, periplasmatic
   proton [periplasm] + Putrescine [periplasm] => proton [cytosol] + Putrescine [cytosol]

205. Ubiquinone-8 uptake via ABC transporter, periplasmatic
   ATP [cytosol] + Water [cytosol] + Ubiquinone-8 [periplasm] => ADP [cytosol] + proton [cytosol] + hydrogenphosphate [cytosol] + Ubiquinone-8 [cytosol]

206. Ubiquinone-8 diffusion extracellular to periplasm
   Ubiquinone-8 [extracellular space] <=> Ubiquinone-8 [periplasm]

207. Riboflavin diffusion extracellular to periplasm
   Riboflavin [extracellular space] <=> Riboflavin [periplasm]

208. riboflavin transport in via proton symport reversible, periplasmatic
   proton [periplasm] + Riboflavin [periplasm] <=> proton [cytosol] + Riboflavin [cytosol]

209. Salicin diffusion extracellular to periplasm
   Salicin [extracellular space] <=> Salicin [periplasm]

210. salicin transport via PEP:Pyr PTS, periplasmatic
   Phosphoenolpyruvate [cytosol] + Salicin [periplasm] => Pyruvate [cytosol] + Salicin 6-phosphate [cytosol]

211. D-glucitol diffusion extracellular to periplasm
   D-glucitol [extracellular space] <=> D-glucitol [periplasm]

212. D sorbitol transport via PEPPyr PTS, periplasmatic
   Phosphoenolpyruvate [cytosol] + D-glucitol [periplasm] => Pyruvate [cytosol] + D-Sorbitol 6-phosphate [cytosol]

213. Siroheme diffusion extracellular to periplasm
   Siroheme [extracellular space] <=> Siroheme [periplasm]

214. Siroheme transport via ABC system, periplasmatic
   ATP [cytosol] + Water [cytosol] + Siroheme [periplasm] => ADP [cytosol] + proton [cytosol] + hydrogenphosphate [cytosol] + Siroheme [cytosol]

215. sulfate diffusion extracellular to periplasm
   sulfate [extracellular space] <=> sulfate [periplasm]

216. sulfate transport in via proton symport, periplasmatic
   proton [periplasm] + sulfate [periplasm] <=> proton [cytosol] + sulfate [cytosol]

217. Spermidine diffusion extracellular to periplasm
   Spermidine [extracellular space] <=> Spermidine [periplasm]

218. spermidine transport via ABC system, periplasmatic, EC 3.6.3.31
   ATP [cytosol] + Water [cytosol] + Spermidine [periplasm] => ADP [cytosol] + proton [cytosol] + hydrogenphosphate [cytosol] + Spermidine [cytosol]

219. Succinate diffusion extracellular to periplasm
   Succinate [extracellular space] <=> Succinate [periplasm]

220. Succintate transport via proton symport (3 H), periplasmatic
   3 proton [periplasm] + Succinate [periplasm] => 3 proton [cytosol] + Succinate [cytosol]

221. succinate transport via proton symport, periplasmatic
   proton [periplasm] + Succinate [periplasm] <=> proton [cytosol] + Succinate [cytosol]

222. Sucrose diffusion extracellular to periplasm
   Sucrose [extracellular space] <=> Sucrose [periplasm]

223. sucrose transport via PEP:Pyr PTS, periplasmatic
   Phosphoenolpyruvate [cytosol] + Sucrose [periplasm] => Pyruvate [cytosol] + Sucrose 6-phosphate [cytosol]

224. sulfoacetate diffusion extracellular to periplasm
   sulfoacetate [extracellular space] <=> sulfoacetate [periplasm]

225. sulfoacetate transport via ABC system, periplasmatic
   ATP [cytosol] + Water [cytosol] + sulfoacetate [periplasm] => ADP [cytosol] + proton [cytosol] + hydrogenphosphate [cytosol] + sulfoacetate [cytosol]

226. Taurine diffusion extracellular to periplasm
   Taurine [extracellular space] <=> Taurine [periplasm]

227. taurine transport via ABC system, periplasmatic, EC 3.6.3.36
   ATP [cytosol] + Water [cytosol] + Taurine [periplasm] => ADP [cytosol] + proton [cytosol] + hydrogenphosphate [cytosol] + Taurine [cytosol]

228. Thiamin diffusion extracellular to periplasm
   Thiamin [extracellular space] <=> Thiamin [periplasm]

229. Thiamine Transport in via Proton Antiport, periplasmatic
   proton [cytosol] + Thiamin [periplasm] <=> proton [periplasm] + Thiamin [cytosol]

230. L-threonine diffusion extracellular to periplasm
   L-threonine [extracellular space] <=> L-threonine [periplasm]

231. L-threonine reversible transport via proton symport, periplasmatic
   proton [periplasm] + L-threonine [periplasm] <=> proton [cytosol] + L-threonine [cytosol]

232. Trimethylamine N-oxide diffusion extracellular to periplasm
   Trimethylamine N-oxide [extracellular space] <=> Trimethylamine N-oxide [periplasm]

233. trimethylamine diffusion extracellular to periplasm
   trimethylamine [extracellular space] <=> trimethylamine [periplasm]

234. Trehalose diffusion extracellular to periplasm
   Trehalose [extracellular space] <=> Trehalose [periplasm]

235. trehalose transport via PEP:Pyr PTS, periplasmatic, EC 2.7.1.69
   Phosphoenolpyruvate [cytosol] + Trehalose [periplasm] => Pyruvate [cytosol] + alpha,alpha-Trehalose 6-phosphate [cytosol]

236. L-tryptophan diffusion extracellular to periplasm
   L-tryptophan [extracellular space] <=> L-tryptophan [periplasm]

237. L-tryptophan reversible transport via proton symport, periplasmatic
   proton [periplasm] + L-tryptophan [periplasm] <=> proton [cytosol] + L-tryptophan [cytosol]

238. tetradecanoate (n-C14:0) diffusion extracellular to periplasm
   tetradecanoate (n-C14:0) [extracellular space] <=> tetradecanoate (n-C14:0) [periplasm]

239. Tetradecanoate transport via proton symport, periplasmatic
   proton [periplasm] + tetradecanoate (n-C14:0) [periplasm] => proton [cytosol] + tetradecanoate (n-C14:0) [cytosol]

240. L-tyrosine diffusion extracellular to periplasm
   L-tyrosine [extracellular space] <=> L-tyrosine [periplasm]

241. L-tyrosine reversible transport via proton symport, periplasmatic
   proton [periplasm] + L-tyrosine [periplasm] <=> proton [cytosol] + L-tyrosine [cytosol]

242. uracil diffusion extracellular to periplasm
   uracil [extracellular space] <=> uracil [periplasm]

243. uracil transport in via proton symport, periplasmatic
   proton [periplasm] + uracil [periplasm] => proton [cytosol] + uracil [cytosol]

244. L-valine diffusion extracellular to periplasm
   L-valine [extracellular space] <=> L-valine [periplasm]

245. L-valine reversible transport via proton symport, periplasmatic
   proton [periplasm] + L-valine [periplasm] <=> proton [cytosol] + L-valine [cytosol]